Pathway: Peptidoglycan biosynthesis - Microcystis viridis
KEGG pathway mvz00550
Organism: Microcystis viridis (Prokaryotes > Bacteria > Cyanobacteriota > Microcystis)
Projected from a reference pathway through KEGG orthologs, so not all of it need apply to this organism.
Class: Metabolism > Glycan biosynthesis and metabolism

## Reactions
UDP-N-acetyl-alpha-D-glucosamine => UDP-N-acetyl-3-(1-carboxyvinyl)-D-glucosamine. Phosphoenolpyruvate + UDP-N-acetyl-alpha-D-glucosamine <=> UDP-N-acetyl-3-(1-carboxyvinyl)-D-glucosamine + Orthophosphate (R00660, EC 2.5.1.7). Catalysed by UDP-N-acetylglucosamine 1-carboxyvinyltransferase: murA (myaer102_34330).
UDP-N-acetyl-3-(1-carboxyvinyl)-D-glucosamine => UDP-N-acetylmuramate. UDP-N-acetylmuramate + NAD+ <=> UDP-N-acetyl-3-(1-carboxyvinyl)-D-glucosamine + NADH + H+ (R03191, EC 1.3.1.98). Catalysed by UDP-N-acetylmuramate dehydrogenase: myaer102_01850.
UDP-N-acetylmuramate => UDP-N-acetylmuramoyl-L-alanine. ATP + UDP-N-acetylmuramate + L-Alanine <=> ADP + Orthophosphate + UDP-N-acetylmuramoyl-L-alanine (R03193, EC 6.3.2.8). Catalysed by UDP-N-acetylmuramate--alanine ligase: murC (myaer102_01840).
UDP-N-acetylmuramoyl-L-alanine => UDP-N-acetylmuramoyl-L-alanyl-D-glutamate. ATP + UDP-N-acetylmuramoyl-L-alanine + D-Glutamate <=> ADP + Orthophosphate + UDP-N-acetylmuramoyl-L-alanyl-D-glutamate (R02783, EC 6.3.2.9). Catalysed by UDP-N-acetylmuramoylalanine--D-glutamate ligase: murD (myaer102_43910).
UDP-N-acetylmuramoyl-L-alanyl-gamma-D-glutamyl-L-lysine + D-Alanyl-D-alanine => UDPMurNAc(oyl-L-Ala-D-gamma-Glu-L-Lys-D-Ala-D-Ala). ATP + UDP-N-acetylmuramoyl-L-alanyl-gamma-D-glutamyl-L-lysine + D-Alanyl-D-alanine <=> ADP + Orthophosphate + UDPMurNAc(oyl-L-Ala-D-gamma-Glu-L-Lys-D-Ala-D-Ala) (R04573, EC 6.3.2.10). Catalysed by UDP-N-acetylmuramoyl-tripeptide--D-alanyl-D-alanine ligase: murF (myaer102_00250).
UDPMurNAc(oyl-L-Ala-D-gamma-Glu-L-Lys-D-Ala-D-Ala) + di-trans,poly-cis-Undecaprenyl phosphate => MurAc(oyl-L-Ala-D-gamma-Glu-L-Lys-D-Ala-D-Ala)-diphospho-undecaprenol. UDPMurNAc(oyl-L-Ala-D-gamma-Glu-L-Lys-D-Ala-D-Ala) + di-trans,poly-cis-Undecaprenyl phosphate <=> UMP + MurAc(oyl-L-Ala-D-gamma-Glu-L-Lys-D-Ala-D-Ala)-diphospho-undecaprenol (R05629, EC 2.7.8.13). Catalysed by phospho-N-acetylmuramoyl-pentapeptide-transferase: myaer102_35950.
MurAc(oyl-L-Ala-D-gamma-Glu-L-Lys-D-Ala-D-Ala)-diphospho-undecaprenol => Undecaprenyl-diphospho-N-acetylmuramoyl-(N-acetylglucosamine)-L-alanyl-gamma-D-glutamyl-L-lysyl-D-alanyl-D-alanine. MurAc(oyl-L-Ala-D-gamma-Glu-L-Lys-D-Ala-D-Ala)-diphospho-undecaprenol + UDP-N-acetyl-alpha-D-glucosamine <=> Undecaprenyl-diphospho-N-acetylmuramoyl-(N-acetylglucosamine)-L-alanyl-gamma-D-glutamyl-L-lysyl-D-alanyl-D-alanine + UDP (R05662, EC 2.4.1.227). Catalysed by UDP-N-acetylglucosamine--N-acetylmuramyl-(pentapeptide) pyrophosphoryl-undecaprenol N-acetylglucosamine transferase: murG (myaer102_54510).
Undecaprenyl-diphospho-N-acetylmuramoyl-(N-acetylglucosamine)-L-alanyl-gamma-D-glutamyl-L-lysyl-D-alanyl-D-alanine => Undecaprenyl-diphospho-N-acetylmuramoyl-(N-acetylglucosamine)-L-alanyl-D-isoglutaminyl-L-lysyl-D-alanyl-D-alanine. ATP + Undecaprenyl-diphospho-N-acetylmuramoyl-(N-acetylglucosamine)-L-alanyl-gamma-D-glutamyl-L-lysyl-D-alanyl-D-alanine + Ammonia <=> ADP + Orthophosphate + Undecaprenyl-diphospho-N-acetylmuramoyl-(N-acetylglucosamine)-L-alanyl-D-isoglutaminyl-L-lysyl-D-alanyl-D-alanine (R05030, EC 6.3.5.13). Catalysed by lipid II isoglutaminyl synthase (glutamine-hydrolysing): myaer102_28620; lipid II isoglutaminyl synthase (glutamine-hydrolysing): myaer102_28630.
UDP-N-acetylmuramoyl-L-alanyl-D-glutamate => UDP-N-acetylmuramoyl-L-alanyl-gamma-D-glutamyl-meso-2,6-diaminopimelate. ATP + UDP-N-acetylmuramoyl-L-alanyl-D-glutamate + meso-2,6-Diaminoheptanedioate <=> ADP + Orthophosphate + UDP-N-acetylmuramoyl-L-alanyl-gamma-D-glutamyl-meso-2,6-diaminopimelate (R02788, EC 6.3.2.13). Catalysed by UDP-N-acetylmuramoyl-L-alanyl-D-glutamate--2,6-diaminopimelate ligase: murE (myaer102_26200).
UDP-N-acetylmuramoyl-L-alanyl-gamma-D-glutamyl-meso-2,6-diaminopimelate + D-Alanyl-D-alanine => UDP-N-acetylmuramoyl-L-alanyl-D-glutamyl-6-carboxy-L-lysyl-D-alanyl-D-alanine. ATP + UDP-N-acetylmuramoyl-L-alanyl-gamma-D-glutamyl-meso-2,6-diaminopimelate + D-Alanyl-D-alanine <=> ADP + Orthophosphate + UDP-N-acetylmuramoyl-L-alanyl-D-glutamyl-6-carboxy-L-lysyl-D-alanyl-D-alanine (R04617, EC 6.3.2.10). Catalysed by UDP-N-acetylmuramoyl-tripeptide--D-alanyl-D-alanine ligase: murF.
UDP-N-acetylmuramoyl-L-alanyl-D-glutamyl-6-carboxy-L-lysyl-D-alanyl-D-alanine + di-trans,poly-cis-Undecaprenyl phosphate => Undecaprenyl-diphospho-N-acetylmuramoyl-L-alanyl-D-glutamyl-meso-2,6-diaminopimeloyl-D-alanyl-D-alanine. UDP-N-acetylmuramoyl-L-alanyl-D-glutamyl-6-carboxy-L-lysyl-D-alanyl-D-alanine + di-trans,poly-cis-Undecaprenyl phosphate <=> UMP + Undecaprenyl-diphospho-N-acetylmuramoyl-L-alanyl-D-glutamyl-meso-2,6-diaminopimeloyl-D-alanyl-D-alanine (R05630, EC 2.7.8.13). Catalysed by phospho-N-acetylmuramoyl-pentapeptide-transferase: myaer102_35950.
Undecaprenyl-diphospho-N-acetylmuramoyl-L-alanyl-D-glutamyl-meso-2,6-diaminopimeloyl-D-alanyl-D-alanine => Undecaprenyl-diphospho-N-acetylmuramoyl-(N-acetylglucosamine)-L-alanyl-D-glutamyl-meso-2,6-diaminopimeloyl-D-alanyl-D-alanine. Undecaprenyl-diphospho-N-acetylmuramoyl-L-alanyl-D-glutamyl-meso-2,6-diaminopimeloyl-D-alanyl-D-alanine + UDP-N-acetyl-alpha-D-glucosamine <=> Undecaprenyl-diphospho-N-acetylmuramoyl-(N-acetylglucosamine)-L-alanyl-D-glutamyl-meso-2,6-diaminopimeloyl-D-alanyl-D-alanine + UDP (R05032, EC 2.4.1.227). Catalysed by UDP-N-acetylglucosamine--N-acetylmuramyl-(pentapeptide) pyrophosphoryl-undecaprenol N-acetylglucosamine transferase: murG.
UDP-N-acetyl-3-(1-carboxyvinyl)-D-glucosamine => UDP-N-acetylmuramate. UDP-N-acetylmuramate + NADP+ <=> UDP-N-acetyl-3-(1-carboxyvinyl)-D-glucosamine + NADPH + H+ (R03192, EC 1.3.1.98). Catalysed by UDP-N-acetylmuramate dehydrogenase: myaer102_01850.
D-Alanine <=> D-Alanyl-D-alanine. ATP + 2 D-Alanine <=> ADP + Orthophosphate + D-Alanyl-D-alanine (R01150, EC 6.3.2.4). Catalysed by D-alanine-D-alanine ligase: myaer102_01510.
trans,trans-Farnesyl diphosphate => di-trans,poly-cis-Undecaprenyl diphosphate. trans,trans-Farnesyl diphosphate + 8 Isopentenyl diphosphate <=> di-trans,poly-cis-Undecaprenyl diphosphate + 8 Diphosphate (R06447, EC 2.5.1.31). Catalysed by undecaprenyl diphosphate synthase: myaer102_02140.
di-trans,poly-cis-Undecaprenyl diphosphate => di-trans,poly-cis-Undecaprenyl phosphate. di-trans,poly-cis-Undecaprenyl diphosphate + H2O <=> di-trans,poly-cis-Undecaprenyl phosphate + Orthophosphate (R05627, EC 3.6.1.27). Catalysed by undecaprenyl-diphosphatase: myaer102_34780.

## Other genes on the map
myaer102_13830: penicillin-binding protein [K05366; EC 2.4.99.28, 3.4.16.4]
myaer102_54060: penicillin-binding protein [K05515; EC 3.4.16.4]
myaer102_40290: penicillin-binding protein [K03587; EC 3.4.16.4]
myaer102_25980: D-alanyl-D-alanine carboxypeptidase [K07259; EC 3.4.16.4, 3.4.21.-]
dacB (myaer102_19980): D-alanyl-D-alanine carboxypeptidase/D-alanyl-D-alanine-endopeptidase [K07259; EC 3.4.16.4, 3.4.21.-]
myaer102_42370: putative carboxypeptidase [K07260; EC 3.4.17.14]
